UDP-N-acetyl-alpha-D-glucosamine biosynthesis in Azoarcus indigens

Class: Nucleotide-sugar biosynthesis. Proteins placed by automatic annotation (unreviewed entries).

Sub-pathway: UDP-N-acetyl-alpha-D-glucosamine from N-acetyl-alpha-D-glucosamine 1-phosphate
Step 1 of 1: UDP-N-acetylglucosamine diphosphorylase (EC 2.7.7.23); glucosamine-1-phosphate N-acetyltransferase (EC 2.3.1.157). Genes: glmU (C7389_1075, A0A4R6E0R2)
  N-acetyl-alpha-D-glucosamine 1-phosphate + UTP + H(+) = UDP-N-acetyl-alpha-D-glucosamine + diphosphate [RHEA:13509]
  alpha-D-glucosamine 1-phosphate + acetyl-CoA = N-acetyl-alpha-D-glucosamine 1-phosphate + CoA + H(+) [RHEA:13725]
